Betaine biosynthesis via choline pathway in Climacteris rufus

Class: Amine and polyamine biosynthesis. Proteins placed by automatic annotation (unreviewed entries).

Sub-pathway: betaine aldehyde from choline (cytochrome c reductase route)
Step 1 of 1: choline dehydrogenase (EC 1.1.99.1). Genes: Chdh (CLIRUF_R06167, A0A7K6R3Q4)
  choline + A = betaine aldehyde + AH2 [RHEA:17433]
